hydrogen production VIII in Roseitalea porphyridii
Subsystem of Roseitalea-porphyridii (paromita98/RECONSTRUCTION-OF-GENOME-SCALE-METABOLIC-MODEL), a genome-scale metabolic model of Roseitalea porphyridii. It holds 5 reactions and 2 genes.

1. hydrogen:ferredoxin oxidoreductase, EC 1.12.7.2
   2 H+ + 2 Reducedferredoxin → 2 Oxidizedferredoxin + H2  (cytosol)
   Genes: NZ_CP036532_1_1494046_1495233 and NZ_CP036532_1_1502070_1503071
   KEGG R00019; MetaNetX MNXR100757

2. ferredoxin hydrogenase (chemiosmosis), EC 1.12.7.2
   4 H+ [cytosol] + 2 Reducedferredoxin [cytosol] ⇌ 2 Oxidizedferredoxin [cytosol] + 2 H+ [extracellular space] + H2 [cytosol]
   Genes: NZ_CP036532_1_1494046_1495233 and NZ_CP036532_1_1502070_1503071

3. hydrogenase (ubiquinone-8: 2 protons) (periplasm), EC 1.12.7.2
   2 H+ [cytosol] + H2 [cytosol] + Ubiquinone-8 [cytosol] → 2 H+ [extracellular space] + Ubiquinol-8 [cytosol]
   Genes: NZ_CP036532_1_1494046_1495233 and NZ_CP036532_1_1502070_1503071

4. Hydrogenase (menaquinone8: 2 protons) (periplasm), EC 1.12.7.2
   2 H+ [cytosol] + H2 [cytosol] + Menaquinone 8 [cytosol] → 2 H+ [extracellular space] + Menaquinol 8 [cytosol]
   Genes: NZ_CP036532_1_1494046_1495233 and NZ_CP036532_1_1502070_1503071

5. Hydrogenase (Demethylmenaquinone-8: 2 protons) (periplasm), EC 1.12.7.2
   2 H+ [cytosol] + H2 [cytosol] + 2-Demethylmenaquinone 8 [cytosol] → 2 H+ [extracellular space] + 2-Demethylmenaquinol 8 [cytosol]
   Genes: NZ_CP036532_1_1494046_1495233 and NZ_CP036532_1_1502070_1503071

Genes: NZ_CP036532_1_1494046_1495233, NZ_CP036532_1_1502070_1503071